Glycolysis in Bordetella genomosp. 7

Class: Carbohydrate degradation. Proteins placed by automatic annotation (unreviewed entries).

Sub-pathway: D-glyceraldehyde 3-phosphate and glycerone phosphate from D-glucose
Step 2 of 4: glucose-6-phosphate isomerase (EC 5.3.1.9). Genes: pgi (CAL19_15125, A0A261QYL6)
  alpha-D-glucose 6-phosphate = beta-D-fructose 6-phosphate [RHEA:11816]
Step 4 of 4: fructose-bisphosphate aldolase (EC 4.1.2.13). Genes: CAL19_13460 (A0A261R095)
  beta-D-fructose 1,6-bisphosphate = D-glyceraldehyde 3-phosphate + dihydroxyacetone phosphate [RHEA:14729]

Sub-pathway: D-glyceraldehyde 3-phosphate from glycerone phosphate
Step 1 of 1: triose-phosphate isomerase (EC 5.3.1.1). Genes: tpiA (CAL19_04105, A0A261RIE2)
  D-glyceraldehyde 3-phosphate = dihydroxyacetone phosphate [RHEA:18585]

Sub-pathway: pyruvate from D-glyceraldehyde 3-phosphate
Step 2 of 5: phosphoglycerate kinase (EC 2.7.2.3). Genes: pgk (CAL19_13630, A0A261QZA2)
  (2R)-3-phosphoglycerate + ATP = (2R)-3-phospho-glyceroyl phosphate + ADP [RHEA:14801]
Step 3 of 5: phosphoglycerate mutase (2,3-diphosphoglycerate-dependent) (EC 5.4.2.11); phosphoglycerate mutase (2,3-diphosphoglycerate-independent) (EC 5.4.2.12). Genes: gpmA (CAL19_17260, A0A261QWY4)
  (2R)-2-phosphoglycerate = (2R)-3-phosphoglycerate [RHEA:15901]
Step 4 of 5: phosphopyruvate hydratase (EC 4.2.1.11). Genes: eno (CAL19_05065, A0A261RIW4)
  (2R)-2-phosphoglycerate = phosphoenolpyruvate + H2O [RHEA:10164]
Step 5 of 5: pyruvate kinase (EC 2.7.1.40). Genes: CAL19_02805 (A0A261RHF0)
  pyruvate + ATP = phosphoenolpyruvate + ADP + H(+) [RHEA:18157]
